L-isoleucine biosynthesis in Pseudooceanicola sediminis

Class: Amino-acid biosynthesis. Proteins placed by automatic annotation (unreviewed entries).

Sub-pathway: 2-oxobutanoate from L-threonine
Step 1 of 1: threonine ammonia-lyase (EC 4.3.1.19). Genes: ilvA (DL237_03350, A0A399J8K1)
  L-threonine = 2-oxobutanoate + NH4(+) [RHEA:22108]

Sub-pathway: 2-oxobutanoate from pyruvate
Step 1 of 3: (R)-citramalate synthase (EC 2.3.3.21). Genes: DL237_06260 (A0A399J2U3)
  pyruvate + acetyl-CoA + H2O = (3R)-citramalate + CoA + H(+) [RHEA:19045]

Sub-pathway: L-isoleucine from 2-oxobutanoate
Step 1 of 4: acetolactate synthase (EC 2.2.1.6). Genes: DL237_01725 (A0A399J5J2), DL237_01730 (A0A399J5V8)
  2 pyruvate + H(+) = (2S)-2-acetolactate + CO2 [RHEA:25249]
Step 2 of 4: ketol-acid reductoisomerase (NADP(+)) (EC 1.1.1.86); ketol-acid reductoisomerase [NAD(P)(+)] (EC 1.1.1.383). Genes: ilvC (DL237_15295, A0A399IXS3)
  (2R)-2,3-dihydroxy-3-methylbutanoate + NADP(+) = (2S)-2-acetolactate + NADPH + H(+) [RHEA:22068]
  (2R,3R)-2,3-dihydroxy-3-methylpentanoate + NADP(+) = (S)-2-ethyl-2-hydroxy-3-oxobutanoate + NADPH + H(+) [RHEA:13493]
Step 3 of 4: dihydroxy-acid dehydratase (EC 4.2.1.9). Genes: ilvD (DL237_16760, A0A399IWK4), ilvD (DL237_10775, A0A399J2P9)
  (2R)-2,3-dihydroxy-3-methylbutanoate = 3-methyl-2-oxobutanoate + H2O [RHEA:24809]
  (2R,3R)-2,3-dihydroxy-3-methylpentanoate = (S)-3-methyl-2-oxopentanoate + H2O [RHEA:27694]
Step 4 of 4: branched-chain-amino-acid transaminase (EC 2.6.1.42). Genes: ilvE (DL237_12870, A0A399IZ14)
  L-leucine + 2-oxoglutarate = 4-methyl-2-oxopentanoate + L-glutamate [RHEA:18321]
  L-valine + 2-oxoglutarate = 3-methyl-2-oxobutanoate + L-glutamate [RHEA:24813]
  L-isoleucine + 2-oxoglutarate = (S)-3-methyl-2-oxopentanoate + L-glutamate [RHEA:24801]
